Set: KEGG_TRANSCRIPTION_INITIATION_FACTOR_TFIIF_SUBUNIT_BETA
Species: Populus trichocarpa
Database: PlantGSEA
Description: transcription initiation factor TFIIF subunit beta

Genes (3):
- Potri.002G028900
- Potri.005G233800
- Potri.010G219800
